Pathway: Glycosphingolipid biosynthesis - ganglio series - Plasmodium knowlesi
KEGG pathway pkn00604
Organism: Plasmodium knowlesi (Eukaryotes > Protists > Alveolates > Apicomplexans)
Projected from a reference pathway through KEGG orthologs, so not all of it need apply to this organism.
Class: Metabolism > Glycan biosynthesis and metabolism

Genes
- PKNH_0621300 (7319699): uncharacterized protein [K03372; EC 2.3.1.-]
